One subsystem of Hypericibacter-adhaerens (paromita98/RECONSTRUCTION-OF-GENOME-SCALE-METABOLIC-MODEL), a genome-scale metabolic model of Hypericibacter adhaerens: 12 reactions and 3 genes.

reaction | equation | compartment | EC | gene rule | PMID
glutathione gamma-glutamylaminopeptidase | H2O + GSH -> L-Glutamate + Cys-Gly | cytosol | 3.4.19.13 | NZ_CP042582_1_3180995_3179436 or NZ_CP042582_1_590370_588928 or NZ_CP042582_1_771202_772773 | -
leukotriene-C4 hydrolase | H2O + Leukotriene C4 <-> L-Glutamate + LTD4 | cytosol | 2.3.2.2 | NZ_CP042582_1_3180995_3179436 or NZ_CP042582_1_590370_588928 or NZ_CP042582_1_771202_772773 | -
(5-Glutamyl)-peptide:amino-acid 5-glutamyltransferase | L-Glutamate + L-3-Cyanoalanine <-> H2O + gamma-Glutamyl-beta-cyanoalanine | cytosol | 2.3.2.2 | NZ_CP042582_1_3180995_3179436 or NZ_CP042582_1_590370_588928 or NZ_CP042582_1_771202_772773 | -
gamma-glutamyltranspeptidase family protein | H+ + L-Glutamate + L-3-Cyanoalanine -> H2O + CO2 + gamma-Glutamyl-3-aminopropiononitrile | cytosol | 2.3.2.2 | NZ_CP042582_1_3180995_3179436 or NZ_CP042582_1_590370_588928 or NZ_CP042582_1_771202_772773 | -
gamma-Glutamyl-beta-aminopropiononitrile amidohydrolase | L-Glutamate + 3-Aminopropiononitrile <-> H2O + gamma-Glutamyl-3-aminopropiononitrile | cytosol | 2.3.2.2 | NZ_CP042582_1_3180995_3179436 or NZ_CP042582_1_590370_588928 or NZ_CP042582_1_771202_772773 | -
(5-Glutamyl)-peptide:amino-acid 5-glutamyltransferase | Leukotriene C4 + Amino acid <-> LTD4 + 5-L-Glutamyl amino acid | cytosol | 2.3.2.2 | NZ_CP042582_1_3180995_3179436 or NZ_CP042582_1_590370_588928 or NZ_CP042582_1_771202_772773 | -
(5-L-glutamyl)-peptide:amino-acid 5-glutamyltransferase | H+ + (5-L-Glutamyl)-peptide + Amino acid <-> Peptide + 5-L-Glutamyl amino acid | cytosol | 2.3.2.2 | NZ_CP042582_1_3180995_3179436 or NZ_CP042582_1_590370_588928 or NZ_CP042582_1_771202_772773 | -
(5-L-glutamyl)-peptide:taurine 5-glutamyltransferase | H+ + Taurine + (5-L-Glutamyl)-peptide <-> 5-Glutamyl-taurine + Peptide | cytosol | 2.3.2.2 | NZ_CP042582_1_3180995_3179436 or NZ_CP042582_1_590370_588928 or NZ_CP042582_1_771202_772773 | -
(5-L-glutamyl)-peptide:Se-Methylselenocysteine 5-glutamyltransferase | H+ + (5-L-Glutamyl)-peptide + Se-Methylselenocysteine <-> Peptide + 5-L-Glutamyl-Se-methylselenocysteine | cytosol | 2.3.2.2 | NZ_CP042582_1_3180995_3179436 or NZ_CP042582_1_590370_588928 or NZ_CP042582_1_771202_772773 | -
glutathione:L-amino-acid 5-glutamyltransferase | GSH + L-Amino acid <-> Cys-Gly + (5-L-Glutamyl)-L-amino acid | cytosol | 2.3.2.2 | NZ_CP042582_1_3180995_3179436 or NZ_CP042582_1_590370_588928 or NZ_CP042582_1_771202_772773 | -
gamma-glutamyltranspeptidase family protein | H2O + R-S-Glutathione -> L-Glutamate + R-S-Alanylglycine | cytosol | 2.3.2.2 | NZ_CP042582_1_3180995_3179436 or NZ_CP042582_1_590370_588928 or NZ_CP042582_1_771202_772773 | -
(5-Glutamyl)-peptide:amino-acid 5-glutamyltransferase | H2O + H+ + R-S-Glutathione -> L-Glutamate + R-S-Cysteinylglycine | cytosol | 2.3.2.2 | NZ_CP042582_1_3180995_3179436 or NZ_CP042582_1_590370_588928 or NZ_CP042582_1_771202_772773 | -

Genes: NZ_CP042582_1_3180995_3179436, NZ_CP042582_1_590370_588928, NZ_CP042582_1_771202_772773

Subsystem: leukotriene biosynthesis